Molybdopterin biosynthesis in Leekyejoonella antrihumi

Class: Cofactor biosynthesis. Proteins placed by automatic annotation (unreviewed entries).

Member: molybdopterin molybdotransferase (EC 2.10.1.1). Genes: FGL98_03915 (A0A563E5Q2), FGL98_02290 (A0A563E865)
  adenylyl-molybdopterin + molybdate = Mo-molybdopterin + AMP + H(+) [RHEA:35047]
Member: GTP 3',8-cyclase (EC 4.1.99.22). Genes: moaA (FGL98_20650, A0A563DTP6), moaA (FGL98_07220, A0A563E5R3)
  GTP + AH2 + S-adenosyl-L-methionine = (8S)-3',8-cyclo-7,8-dihydroguanosine 5'-triphosphate + 5'-deoxyadenosine + L-methionine + A + H(+) [RHEA:49576]
Member: cyclic pyranopterin monophosphate synthase (EC 4.6.1.17). Genes: moaC (FGL98_02295, A0A563E7X5)
  (8S)-3',8-cyclo-7,8-dihydroguanosine 5'-triphosphate = cyclic pyranopterin phosphate + diphosphate [RHEA:49580]
Other members. Genes: FGL98_02300 (A0A563E7Z9)
